# Non-homologous end-joining - Rhodococcus triatomae
KEGG pathway rtm03450
Organism: Rhodococcus triatomae (Prokaryotes > Bacteria > Actinomycetota > Rhodococcus)
Projected from a reference pathway through KEGG orthologs, so not all of it need apply to this organism.
Class: Genetic Information Processing > Replication and repair

Genes
G4H71_21170: Ku protein [K10979]
G4H71_05705: ATP-dependent DNA ligase [K01971; EC 6.5.1.1]
